DNA replication in Saccharopolyspora dendranthemae

Class: Genetic information processing. Proteins placed by automatic annotation (unreviewed entries).

Member: ribonucleoside-diphosphate reductase (EC 1.17.4.1). Genes: FHU35_11306 (A0A561V7U0), FHU35_11307 (A0A561V7X0)
  a 2'-deoxyribonucleoside 5'-diphosphate + [thioredoxin]-disulfide + H2O = a ribonucleoside 5'-diphosphate + [thioredoxin]-dithiol [RHEA:23252]
